A KEGG organism pathway
Organism: Renibacterium salmoninarum (Prokaryotes > Bacteria > Actinomycetota > Renibacterium)
Projected from a reference pathway through KEGG orthologs, so not all of it need apply to this organism.

Reactions
3-Cresol => 2,3-Dihydroxytoluene. 3-Cresol + Oxygen + NADPH + H+ <=> 2,3-Dihydroxytoluene + NADP+ + H2O (R03566, EC 1.14.13.7). Catalysed by phenol 2-monooxygenase (NADPH): RSal33209_1826, RSal33209_1827.
3-Chloro-2-methyldienelactone => 3-Chloro-2-methylmaleylacetate. 3-Chloro-2-methyldienelactone + H2O <=> 3-Chloro-2-methylmaleylacetate (R09220, EC 3.1.1.45). Catalysed by carboxymethylenebutenolidase: RSal33209_2854, RSal33209_2357.
2-Chloro-5-methyl-cis-dienelactone => 2-Chloro-5-methylmaleylacetate. 2-Chloro-5-methyl-cis-dienelactone + H2O <=> 2-Chloro-5-methylmaleylacetate (R09222, EC 3.1.1.45). Catalysed by carboxymethylenebutenolidase: RSal33209_2854, RSal33209_2357.

Name of this pathway: Toluene degradation - Renibacterium salmoninarum
KEGG pathway rsa00623
Class: Metabolism > Xenobiotics biodegradation and metabolism
